D-myo-inositol (1,4,5)-trisphosphate biosynthesis

Organism: Boechera stricta
Source: BstrictaCyc enzyme list, placed on PMN pathways by enzyme name (computationally predicted pathway/genome database)

Reaction steps:
1. a CDP-diacylglycerol + myo-inositol => a 1-phosphatidyl-1D-myo-inositol + CMP + H+ (EC 2.7.8.11; 2.7.8.11-RXN)
   enzyme: phosphatidylinositol synthase, encoded by Bostr.26959s0102, Bostr.25542s0042
2. a 1-phosphatidyl-1D-myo-inositol + ATP => a 1-phosphatidyl-1D-myo-inositol 4-phosphate + ADP + H+ (EC 2.7.1.67; 1-PHOSPHATIDYLINOSITOL-KINASE-RXN)
   enzyme: phosphatidylinositol 4-kinase, encoded by Bostr.10199s0009, Bostr.16335s0056, Bostr.29223s0044, Bostr.0556s0205, Bostr.9345s0046, Bostr.25993s0117, Bostr.26675s0240, Bostr.0568s0397, Bostr.13671s0088, Bostr.12659s0369, Bostr.13129s0061, Bostr.20505s0096, Bostr.20505s0095
3. a 1-phosphatidyl-1D-myo-inositol 4-phosphate + ATP => a 1-phosphatidyl-1D-myo-inositol 4,5-bisphosphate + ADP + H+ (EC 2.7.1.68; 2.7.1.68-RXN)
   enzyme: phosphatidylinositol 4 phosphate 5 kinase, encoded by Bostr.3288s0149, Bostr.20968s0003, Bostr.7365s0069, Bostr.22252s0074, Bostr.22252s0231, Bostr.30275s0164, Bostr.9345s0010, Bostr.10040s0122, Bostr.13671s0378, Bostr.23794s0585, Bostr.14547s0004, Bostr.12659s0042, Bostr.12659s0052, Bostr.20129s0201, Bostr.20129s0211, Bostr.20505s0057, Bostr.26326s0002, Bostr.5325s0064
4. a 1-phosphatidyl-1D-myo-inositol 5-phosphate + ATP => a 1-phosphatidyl-1D-myo-inositol 4,5-bisphosphate + ADP + H+ (EC 2.7.1.149; 2.7.1.149-RXN)
   no enzyme is linked to this step in the database
5. a 1-phosphatidyl-1D-myo-inositol 4,5-bisphosphate + H2O => a 1,2-diacyl-sn-glycerol + D-myo-inositol (1,4,5)-trisphosphate + H+ (EC 3.1.4.11; 3.1.4.11-RXN)
   enzyme: 1-phosphatidylinositol-4,5-bisphosphate phosphodiesterase, encoded by Bostr.22252s0217, Bostr.18473s0235, Bostr.23794s0049, Bostr.25542s0039, Bostr.26833s0380, Bostr.26833s0382, Bostr.26833s0379, Bostr.20505s0162
   follows step 3

Genes (41): Bostr.26959s0102, Bostr.25542s0042, Bostr.10199s0009, Bostr.16335s0056, Bostr.29223s0044, Bostr.0556s0205, Bostr.9345s0046, Bostr.25993s0117, Bostr.26675s0240, Bostr.0568s0397, Bostr.13671s0088, Bostr.12659s0369, Bostr.13129s0061, Bostr.20505s0096, Bostr.20505s0095, Bostr.3288s0149, Bostr.20968s0003, Bostr.7365s0069, Bostr.22252s0074, Bostr.22252s0231, Bostr.30275s0164, Bostr.9345s0010, Bostr.10040s0122, Bostr.13671s0378, Bostr.23794s0585, Bostr.14547s0004, Bostr.12659s0042, Bostr.12659s0052, Bostr.20129s0201, Bostr.20129s0211, Bostr.20505s0057, Bostr.26326s0002, Bostr.5325s0064, Bostr.22252s0217, Bostr.18473s0235, Bostr.23794s0049, Bostr.25542s0039, Bostr.26833s0380, Bostr.26833s0382, Bostr.26833s0379, Bostr.20505s0162

Identifier: PWY-6351
Synonyms: IP3 biosynthesis
Pathway class: Cyclitol Biosynthesis
Linked pathways: D-myo-inositol (1,4,5)-trisphosphate -> D-myo-inositol (1,3,4)-trisphosphate biosynthesis; myo-inositol -> myo-inositol biosynthesis
Evidence in the reference record: computational

Summary (from the reference record of this pathway):
General Background myo-Inositol-containing phospholipids play an important role in the control of cellular functions within eukaryotic cells, being part of the intracellular signal transductions pathways from various regulators, including hormones, neurotransmitters, growth factors, and serum [PMID 164246]. When these regulators interact with their receptors in cell membranes, they induce the hydrolysis of certain phosphoinositides to produce second messenger molecules. A particularly important reaction is the cleavage of 1-phosphatidyl-1D-myo-inositol 4,5-bisphosphate, which produces two important secondary messaengers. One of the cleavage products, D-myo-inositol (1,4,5)-trisphosphate, mobilizes Ca2+ ions from intracellular vesicular stores [PMID 6605482, 6146314] while the other product, 1,2-diacyl-sn-glycerol, activates protein kinase C [PMID 438153, 6232463], resulting in a variety of biochemical and pharmacological responses. The second messengers derived from inositol phospholipids are crucial for initiation of cellular activation, proliferation, differentiation and apoptosis. Variability in the sensitivity of individual receptors to D-myo-inositol (1,4,5)-trisphosphate is a key factor that determines whether transient fluxes of Ca2+ release are destined to remain a localized phenomenon, or instead are recruited to produce calcium waves that sweep across the cell. About This Pathway Phosphatidylinositol is synthesized from CDP-diacylglycerol and myo-inositol by phosphatidylinositol synthase. This compound can be phosphorylated by several kinases. In this pathway, it is converted by phosphatidylinositol 4-kinase enzymes to phosphatidylinositol 4-phosphate, which is phosphorylated again by phosphatidylinositol-4-phosphate 5-kinases to form phosphatidylinositol 4,5-bisphosphate. Even though it has been shown that phosphatidylinositol 4,5-bisphosphate is also synthesized from phosphatidylinositol 5-phosphate [PMID 9367159], it is generally accepted that the majority of the phosphatidylinositol 4,5-bisphosphate in mammalian cells comes from phosphatidylinositol 4-phosphate phosphorylation [PMID 12897244]. The last step in this pathway, which is the most important, is catalyzed by phospholipase C enzymes. These enzymes, acting in response to receptor activation, cleave phosphatidylinositol-4,5-bisphosphate to 1,2-diacylglycerol (DAG) and D-myo-inositol (1,4,5)-trisphosphate (IP3). This signal transduction pathway is common to all eukaryotes, and these enzymes are found from yeast to mammals [PMID 4301226]. However, while yeast only have one or two isoform for each enzyme, mammals have very many isoforms (not all of which are presented here) that are expressed in different tissues and under different circumstances. The presence of so many isoforms enables the transducton of multiple signals without interference in complex networks of signaling cascades that are not yet well understood [PMID 18341203]. For example, humans have at least four isoforms of phosphatidylinositol 4-kinase, four isoforms of phosphatidylinositol-4-phosphate 5-kinase, and eleven isoforms of phospholipase C enzymes that belong to at least six distinct classes [PMID 11395409, 12117804, 17895620].
